Oxidative phosphorylation in Candidatus Thiodiazotropha endoloripes

Class: Energy metabolism. Proteins placed by automatic annotation (unreviewed entries).

Member: cytochrome-c oxidase (EC 7.1.1.9). Genes: A3196_09530 (A0A1E2UQL1)
  4 Fe(II)-[cytochrome c] + O2 + 8 H(+)(in) = 4 Fe(III)-[cytochrome c] + 2 H2O + 4 H(+)(out) [RHEA:11436]
Other members. Genes: A3196_09545 (A0A1E2UQH4)
